Organism: Actinidia chinensis
Source: MapMan bin assignment (PLAZA 5.0)

Genes assigned to this bin (1):
- Actinidia15886

MapMan bin: RNA biosynthesis > RNA polymerase II-dependent transcription > transcription elongation > ELONGATOR transcription elongation complex > component ELP5
Identifier: 15.3.5.2.5
Parent bin: RNA biosynthesis > RNA polymerase II-dependent transcription > transcription elongation > ELONGATOR transcription elongation complex
